L-proline biosynthesis in Marinilabilia rubra

Class: Amino-acid biosynthesis. Proteins placed by automatic annotation (unreviewed entries).

Sub-pathway: L-glutamate 5-semialdehyde from L-glutamate
Step 1 of 2: glutamate 5-kinase (EC 2.7.2.11). Genes: proB (DDZ16_01500, A0A2U2BEK2)
  L-glutamate + ATP = L-glutamyl 5-phosphate + ADP [RHEA:14877]
Step 2 of 2: glutamate-5-semialdehyde dehydrogenase (EC 1.2.1.41). Genes: proA (DDZ16_01505, A0A2U2BDP8)
  L-glutamate 5-semialdehyde + phosphate + NADP(+) = L-glutamyl 5-phosphate + NADPH + H(+) [RHEA:19541]

Sub-pathway: L-proline from L-glutamate 5-semialdehyde
Step 1 of 1: pyrroline-5-carboxylate reductase (EC 1.5.1.2). Genes: proC (DDZ16_01495, A0A2U2BDQ2)
  L-proline + NADP(+) = (S)-1-pyrroline-5-carboxylate + NADPH + 2 H(+) [RHEA:14109]
  L-proline + NAD(+) = (S)-1-pyrroline-5-carboxylate + NADH + 2 H(+) [RHEA:14105]

Not placed at a step:
Other members. Genes: rocD (DDZ16_18950, A0A2U2B432)
